Valine, leucine and isoleucine degradation in unclassified Christensenellaceae-Catabacteriaceae (metagenomic species pangenome msp_0553)
Subsystem of Gut microbiome atlas model msp_0553, a genome-scale metabolic model of unclassified Christensenellaceae-Catabacteriaceae (metagenomic species pangenome msp_0553). It holds 8 reactions.
The model file names no subsystems; reactions are grouped by the subsystem or pathway that their identifiers have in BiGG, VMH, KEGG or MetaCyc, so a group may be only a fragment of its pathway.

1. L-Leucine:2-oxoglutarate aminotransferase (rxn00806), EC 2.6.1.42, 2.6.1.6, 2.6.1.67
   2-Oxoglutarate + L-Leucine ⇌ L-Glutamate + 4MOP  (cytosol)

2. L-Valine:2-oxoglutarate aminotransferase (rxn00903), EC 2.6.1.42, 2.6.1.6
   2-Oxoglutarate + L-Valine ⇌ L-Glutamate + 3-Methyl-2-oxobutanoate  (cytosol)

3. L-Isoleucine:2-oxoglutarate aminotransferase (rxn01575), EC 2.6.1.42
   2-Oxoglutarate + L-Isoleucine ⇌ L-Glutamate + 3MOP  (cytosol)

4. Propanoyl-CoA:carbon-dioxide ligase (ADP-forming) (rxn01355), EC 6.4.1.3
   ATP + Propionyl-CoA + H2CO3 → ADP + Phosphate + H+ + D-methylmalonyl-CoA  (cytosol)

5. (S)-Methylmalonate semialdehyde:NAD+ oxidoreductase (rxn02729), EC 1.2.1.3
   H2O + NAD + 3-Oxo-2-methylpropanoate → NADH + 2 H+ + Methylmalonate  (cytosol)

6. 3-Hydroxyisopentyl-CoA hydro-lyase (rxn02888), EC 4.2.1.17
   3-Hydroxyisovaleryl-CoA → H2O + Dimethylacryloyl-CoA  (cytosol)

7. (2S,3S)-3-Hydroxy-2-methylbutanoyl-CoA hydro-liase (rxn02934), EC 4.2.1.17
   2-methyl-3-hydroxy-butyryl-CoA ⇌ H2O + Tiglyl-CoA  (cytosol)

8. (S)-3-Hydroxyisobutyryl-CoA hydro-lyase (rxn02949), EC 4.2.1.17
   H2O + Methacrylyl-CoA ⇌ (S)-3-Hydroxyisobutyryl-CoA  (cytosol)